Xylan Metabolism in Bacillus alkalitelluris 10368
Subsystem of EMBL GEMs Bacillus alkalitelluris 10368, a genome-scale metabolic model of Bacillus alkalitelluris 10368. It holds 6 reactions and 4 genes.
The model file names no subsystems; reactions are grouped by the subsystem or pathway that their identifiers have in BiGG, VMH, KEGG or MetaCyc, so a group may be only a fragment of its pathway.

reaction | equation | compartment | EC | gene rule | PMID
GLCURS1: Alpha-glucuronidase, de-branching xylan | H2O + Xylan (4 backbone units, 1 glcur side chain) <=> D-Glucuronate + Xylotetraose | cytosol | - | WP_088076320.1 | -
XYLOS1: Exo-xylosidase | 3 H2O + Xylotetraose <=> 4 D-Xylose | cytosol | - | WP_088074180.1 or WP_088076447.1 | -
XYLOS2: Exo-xylosidase | 2 H2O + Xylotriose <=> 3 D-Xylose | cytosol | - | WP_088074180.1 or WP_088076447.1 | -
XYLOS3: Exo-xylosidase | H2O + Xylobiose <=> 2 D-Xylose | cytosol | - | WP_088074180.1 or WP_088076447.1 | -
XYL2e: Xylanase (endo-acting) (extracellular) | H2O + Xylan (12 backbone units, 3 glcur side chain) => Xylan (4 backbone units, 1 glcur side chain) + Xylan (8 backbone units, 2 glcur side chain) | extracellular space | - | WP_088076326.1 | -
XYLe: Xylanase (endo-acting) (extracellular) | H2O + Xylan (8 backbone units, 2 glcur side chain) => 2 Xylan (4 backbone units, 1 glcur side chain) | extracellular space | - | WP_088076326.1 | -